Dimethylallyl diphosphate biosynthesis in Nitrospira japonica

Class: Isoprenoid biosynthesis. Proteins placed by automatic annotation (unreviewed entries).

Sub-pathway: dimethylallyl diphosphate from (2E)-4-hydroxy-3-methylbutenyl diphosphate
Step 1 of 1: 4-hydroxy-3-methylbut-2-enyl diphosphate reductase (EC 1.17.7.4). Genes: ispH (NSJP_1832, A0A1W1I4S1)
  isopentenyl diphosphate + 2 oxidized [2Fe-2S]-[ferredoxin] + H2O = (2E)-4-hydroxy-3-methylbut-2-enyl diphosphate + 2 reduced [2Fe-2S]-[ferredoxin] + 2 H(+) [RHEA:24488]
  dimethylallyl diphosphate + 2 oxidized [2Fe-2S]-[ferredoxin] + H2O = (2E)-4-hydroxy-3-methylbut-2-enyl diphosphate + 2 reduced [2Fe-2S]-[ferredoxin] + 2 H(+) [RHEA:24825]
